Clusters of the STRING functional association network
Organism: Nicotiana tabacum

Mixed, incl. Metallothionein, and Protein response to low sulfur: LOC107773137, LOC107783935, LOC107802410, LOC107802564, LOC107804458, LOC107823284
Mixed, incl. Metallothionein, and Phytosulfokine precursor protein (PSK): LOC107778401, LOC107797850, LOC107800655, LOC107813538, LOC107819146
Mixed, incl. Metallothionein, and Protein response to low sulfur: LOC107763545, LOC107765982, LOC107769638, LOC107812282, LOC107816524, LOC107822310
Mixed, incl. Photosystem II 5kDa protein, chloroplastic, and Metallothionein: LOC107775095, LOC107777466, LOC107791113, LOC107813540, LOC107831593
Mixed, incl. Metallothionein, family 15, plant, and MORF/ORRM1/DAG-like: LOC107760068, LOC107762645, LOC107769467, LOC107774102, LOC107783721, LOC107787883, LOC107795171, LOC107800365, LOC107804744, LOC107810808, LOC107817116, LOC107817732, LOC107818837, LOC107820710, LOC107821515, LOC107824723, LOC107828370, mlp2
Mixed, incl. Metallothionein, family 15, plant, and MORF/ORRM1/DAG-like: LOC107762645, LOC107769467, LOC107774102, LOC107787883, LOC107795171, LOC107800365, LOC107817116, LOC107817732, LOC107818837, LOC107820710, LOC107828370
Mixed, incl. Metallothionein, and Protein of unknown function (DUF642): LOC107762645, LOC107769467, LOC107800365, LOC107817732, LOC107818837, LOC107828370
Mixed, incl. Metallothionein, family 15, plant, and MORF/ORRM1/DAG-like: LOC107774102, LOC107787883, LOC107795171, LOC107817116, LOC107820710
Mixed, incl. Metallothionein, and Phytosulfokine precursor protein (PSK): LOC107760068, LOC107783721, LOC107804744, LOC107810808, LOC107821515, LOC107824723, mlp2
Mixed, incl. Photosystem II 5kDa protein, chloroplastic, and Protein response to low sulfur: LOC107775469, LOC107785315, LOC107804139, LOC107811505, LOC107818699
Mostly uncharacterized, incl. PHD - plant homeodomain finger protein, and UV radiation resistance protein/autophagy-related protein 14: LOC107762048, LOC107764891, LOC107767444, LOC107771818, LOC107776416, LOC107779272, LOC107781409, LOC107781616, LOC107782178, LOC107783500, LOC107784054, LOC107784408, LOC107787081, LOC107787684, LOC107787941, LOC107789851, LOC107793061, LOC107799133, LOC107799229, LOC107807965, LOC107808023, LOC107809837, LOC107812367, LOC107815879, LOC107815855, LOC107816604, LOC107819450, LOC107819911, LOC107819912, LOC107820626, LOC107823918, LOC107825330, LOC107825413, LOC107826727, LOC107827764, LOC107828922, LOC107829750, LOC107830973, LOC107831952, LOC107832325, LOC107832761
Mostly uncharacterized, incl. PHD - plant homeodomain finger protein, and UV radiation resistance protein/autophagy-related protein 14: LOC107762048, LOC107771818, LOC107776416, LOC107779272, LOC107781409, LOC107781616, LOC107782178, LOC107783500, LOC107784054, LOC107784408, LOC107787081, LOC107787684, LOC107787941, LOC107789851, LOC107793061, LOC107799133, LOC107807965, LOC107808023, LOC107809837, LOC107812367, LOC107815879, LOC107815855, LOC107816604, LOC107819450, LOC107819911, LOC107819912, LOC107820626, LOC107823918, LOC107825413, LOC107826727, LOC107827764, LOC107828922, LOC107829750, LOC107831952, LOC107832325, LOC107832761
Mixed, incl. PHD - plant homeodomain finger protein, and Mitochondrion targeting sequence binding: LOC107762048, LOC107771818, LOC107776416, LOC107779272, LOC107781409, LOC107781616, LOC107782178, LOC107783500, LOC107784054, LOC107784408, LOC107787081, LOC107787684, LOC107789851, LOC107799133, LOC107807965, LOC107808023, LOC107809837, LOC107812367, LOC107815879, LOC107816604, LOC107819912, LOC107820626, LOC107823918, LOC107825413, LOC107826727, LOC107827764, LOC107828922, LOC107829750, LOC107832325, LOC107832761
Mixed, incl. Mitochondrion targeting sequence binding, and PHD - plant homeodomain finger protein: LOC107762048, LOC107776416, LOC107781409, LOC107781616, LOC107784054, LOC107784408, LOC107787081, LOC107799133, LOC107807965, LOC107809837, LOC107812367, LOC107816604, LOC107827764, LOC107828922, LOC107832325
Mitochondrion targeting sequence binding, and PHD - plant homeodomain finger protein: LOC107781616, LOC107787081, LOC107799133, LOC107816604, LOC107827764
Mixed, incl. Pet100: LOC107776416, LOC107781409, LOC107807965, LOC107828922, LOC107832325
Methyltransferase TYW3, and tRNA N1-guanine methylation: LOC107764573, LOC107774094, LOC107780399, LOC107811207, LOC107819037
Mixed, incl. Cytochrome c oxidase subunit VII, and PHD - plant homeodomain finger protein: LOC107771818, LOC107779272, LOC107782178, LOC107783500, LOC107787684, LOC107789851, LOC107808023, LOC107815879, LOC107819912, LOC107820626, LOC107823918, LOC107825413, LOC107826727, LOC107829750, LOC107832761
Mixed, incl. Alpha/gamma-adaptin-binding protein p34, and Cytochrome c oxidase subunit VII: LOC107771818, LOC107787684, LOC107789851, LOC107820626, LOC107823918, LOC107829750
Mixed, incl. Cytochrome c oxidase subunit VII, and PHD - plant homeodomain finger protein: LOC107779272, LOC107783500, LOC107808023, LOC107815879, LOC107819912, LOC107826727
Ska2, N-terminal, and UV radiation resistance protein/autophagy-related protein 14: LOC107787941, LOC107793061, LOC107815855, LOC107819450, LOC107819911
Mixed, incl. Transmembrane protein TqsA-like, and THUMP domain: LOC107765004, LOC107767482, LOC107768936, LOC107775305, LOC107775236, LOC107780777, LOC107780877, LOC107787096, LOC107793149, LOC107795789, LOC107797187, LOC107797315, LOC107803212, LOC107808387, LOC107811790, LOC107812341, LOC107813379, LOC107824252, LOC107825248, LOC107826047, LOC107827377, LOC107829394
Mostly uncharacterized, incl. Transmembrane protein TqsA-like, and THUMP domain: LOC107767482, LOC107768936, LOC107775305, LOC107775236, LOC107780877, LOC107787096, LOC107793149, LOC107795789, LOC107797187, LOC107803212, LOC107808387, LOC107812341, LOC107813379, LOC107825248, LOC107826047, LOC107827377, LOC107829394
Mostly uncharacterized, incl. THUMP domain, and ATG8-interacting protein 1/2: LOC107768936, LOC107775305, LOC107775236, LOC107780877, LOC107787096, LOC107793149, LOC107797187, LOC107803212, LOC107808387, LOC107812341, LOC107813379, LOC107826047
Mixed, incl. ATG8-interacting protein 1/2, and Protein response to low sulfur: LOC107768936, LOC107775305, LOC107787096, LOC107812341, LOC107826047
Transmembrane protein TqsA-like, and DHHC palmitoyltransferase: LOC107767482, LOC107795789, LOC107825248, LOC107827377, LOC107829394
Mixed, incl. Protein of unknown function DUF1191, and Vicilin, N-terminal: LOC107764900, LOC107770485, LOC107772554, LOC107773221, LOC107780888, LOC107799446, LOC107801132, LOC107802420, LOC107809642, LOC107812806, LOC107819682, LOC107825693, LOC107826017, LOC107830429
Mixed, incl. Protein of unknown function (DUF1191), and Dehydrin, conserved site: LOC107764900, LOC107801132, LOC107809642, LOC107812806, LOC107825693, LOC107826017, LOC107830429
Mixed, incl. SEC-C motif, and BRO1 domain-containing protein BROX: LOC107776003, LOC107783101, LOC107783477, LOC107790333, LOC107804355, LOC107810436, LOC107811410
Mixed, incl. Small auxin-up RNA, and Growth factor activity: LOC107760696, LOC107762578, LOC107764970, LOC107765769, LOC107765730, LOC107771279, LOC107771798, LOC107775289, LOC107779805, LOC107780341, LOC107781110, LOC107784241, LOC107785219, LOC107787194, LOC107790091, LOC107790406, LOC107791217, LOC107792174, LOC107792405, LOC107792916, LOC107795003, LOC107795218, LOC107798095, LOC107798548, LOC107799559, LOC107800172, LOC107801671, LOC107803741, LOC107804079, LOC107807694, LOC107808395, LOC107810608, LOC107811089, LOC107813767, LOC107818296, LOC107819455, LOC107820098, LOC107820803, LOC107822372, LOC107822766, LOC107823438, LOC107825512, LOC107825576, LOC107825827, LOC107826147, LOC107826731, LOC107829174, LOC107829634, LOC107830182, LOC107830791, LOC107830800, LOC107831723, LOC107831563
tRNA (cytidine(32)/guanosine(34)-2-O)-methyltransferase TRM7, and THADA/TRM732, DUF2428: LOC107764850, LOC107784458, LOC107793123, LOC107796276, LOC107818403
Mixed, incl. Growth factor activity, and Small auxin-up RNA: LOC107760696, LOC107762578, LOC107765769, LOC107765730, LOC107771279, LOC107771798, LOC107780341, LOC107781110, LOC107784241, LOC107790091, LOC107790406, LOC107792405, LOC107795003, LOC107795218, LOC107798095, LOC107798548, LOC107800172, LOC107801671, LOC107803741, LOC107804079, LOC107807694, LOC107810608, LOC107813767, LOC107820803, LOC107822372, LOC107822766, LOC107823438, LOC107825512, LOC107825827, LOC107826147, LOC107830182, LOC107830791, LOC107830800, LOC107831723
Mostly uncharacterized, incl. Phloem protein 2-like, and Regulation of respiratory gaseous exchange: LOC107765769, LOC107780341, LOC107784241, LOC107790406, LOC107792405, LOC107795003, LOC107798095, LOC107800172, LOC107803741, LOC107804079, LOC107807694, LOC107810608, LOC107813767, LOC107820803, LOC107822372, LOC107822766, LOC107823438, LOC107825512, LOC107825827, LOC107830182, LOC107830800, LOC107831723
Mostly uncharacterized, incl. Regulation of respiratory gaseous exchange, and Seed oilbody biogenesis: LOC107780341, LOC107792405, LOC107804079, LOC107810608, LOC107813767, LOC107820803, LOC107822372, LOC107823438, LOC107825512, LOC107825827, LOC107830800, LOC107831723
Mixed, incl. Regulation of respiratory gaseous exchange, and Phloem protein 2-like: LOC107780341, LOC107810608, LOC107820803, LOC107825827, LOC107830800, LOC107831723
Mixed, incl. Seed maturation protein, and Protein SOSEKI, magnoliopsida: LOC107765769, LOC107784241, LOC107790406, LOC107795003, LOC107798095, LOC107800172, LOC107803741, LOC107807694, LOC107822766, LOC107830182
Mixed, incl. Protein SOSEKI, magnoliopsida, and NAC domain-containing protein SOG1-like: LOC107795003, LOC107800172, LOC107807694, LOC107822766, LOC107830182
Mixed, incl. Growth factor activity, and This short possible domain is found in a variety of plant transcription factors that contain GATA domains as well as other motifs. Although previously known as the Zim domain this is now called the tify domain after its most conserved amino acids. ...: LOC107760696, LOC107762578, LOC107765730, LOC107771279, LOC107771798, LOC107781110, LOC107790091, LOC107795218, LOC107798548, LOC107801671, LOC107826147, LOC107830791
Mixed, incl. Growth factor activity, and FAR1 DNA-binding domain: LOC107771279, LOC107771798, LOC107781110, LOC107795218, LOC107798548, LOC107826147, LOC107830791
Mostly uncharacterized, incl. Plant protein of unknown function (DUF936), and Hs1pro-1 N-terminus: LOC107764970, LOC107775289, LOC107779805, LOC107785219, LOC107787194, LOC107791217, LOC107792174, LOC107792916, LOC107799559, LOC107808395, LOC107811089, LOC107818296, LOC107819455, LOC107820098, LOC107825576, LOC107826731, LOC107829174, LOC107829634, LOC107831563
